A KEGG organism pathway
Organism: Gluconobacter oxydans H24 (Prokaryotes > Bacteria > Alphaproteobacteria > Gluconobacter)
Projected from a reference pathway through KEGG orthologs, so not all of it need apply to this organism.

Genes:
  B932_1212: flagellar basal body P-ring formation protein FlgA [K02386]
  B932_0507: flagellar basal-body rod protein FlgB [K02387]
  B932_0508: flagellar basal-body rod protein FlgC [K02388]
  B932_1953: flagellar basal-body rod modification protein FlgD [K02389]
  B932_1142: flagellar hook protein FlgE [K02390]
  B932_1210: flagellar basal-body rod protein FlgF [K02391]
  B932_1211: flagellar basal-body rod protein FlgG [K02392]
  B932_0833: flagellar L-ring protein FlgH [K02393]
  B932_0698: flagellar P-ring protein FlgI [K02394]
  B932_0699: peptidoglycan hydrolase FlgJ [K02395]
  B932_1143: flagellar hook-associated protein 1 [K02396]
  B932_1144: flagellar hook-associated protein 3 FlgL [K02397]
  B932_1958: flagellar biosynthesis protein FlhA [K02400]
  B932_0512: flagellar biosynthesis protein FlhB [K02401]
  B932_1398: flagellin [K02406]
  B932_0509: flagellar hook-basal body complex protein FliE [K02408]
  B932_1954: flagellar M-ring protein FliF [K02409]
  B932_1955: flagellar motor switch protein FliG [K02410]
  B932_0338: FliI [K02412; EC 7.4.2.8]
  B932_0337: flagellar protein FliJ [K02413]
  B932_1500: flagellar protein FliL [K02415]
  B932_1501: flagellar motor switch protein FliM [K02416]
  B932_1957: flagellar motor switch protein FliN [K02417]
  B932_0506: flagellar protein FliO/FliZ [K02418]
  B932_0505: flagellar biosynthesis protein FliP [K02419]
  B932_0510: flagellar biosynthesis protein FliQ [K02420]
  B932_0511: flagellar biosynthesis protein FliR [K02421]
  B932_2395: flagellar motor protein MotA [K02556]
  B932_2154: hypothetical protein [K02557]
  B932_2394: chemotaxis protein MotB [K02557]
  B932_2078: RNA polymerase sigma factor RpoD [K03086]
  B932_0221: RNA polymerase sigma-54 factor [K03092]

The pathway described above: Flagellar assembly - Gluconobacter oxydans H24
KEGG pathway goh02040
Class: Cellular Processes > Cell motility
